Butanoate metabolism - Ligilactobacillus animalis
KEGG pathway lani00650
Organism: Ligilactobacillus animalis (Prokaryotes > Bacteria > Bacilli > Ligilactobacillus)
Derived from the reference map by orthology, which does not show that the pathway is active here.
Only part of this genome's gene assignments is listed here.
Class: Metabolism > Carbohydrate metabolism

[Reactions]
* Pyruvate => Acetyl-CoA. Acetyl-CoA + Formate <=> CoA + Pyruvate (R00212, EC 2.3.1.54). Catalysed by formate C-acetyltransferase: pflB (FAX13_00335).
* Pyruvate => (S)-2-Acetolactate. (S)-2-Acetolactate + CO2 <=> 2 Pyruvate (R00226, EC 2.2.1.6). Catalysed by acetolactate synthase I/II/III large subunit: alsS (FAX13_01320).
* (S)-2-Acetolactate => (R)-Acetoin. (S)-2-Acetolactate <=> (R)-Acetoin + CO2 (R02948, EC 4.1.1.5). Catalysed by acetolactate decarboxylase: budA (FAX13_01325).
* (R)-Acetoin <=> (R,R)-Butane-2,3-diol. (R,R)-Butane-2,3-diol + NAD+ <=> (R)-Acetoin + NADH + H+ (R02946, EC 1.1.1.4). Catalysed by meso-butanediol dehydrogenase / (S,S)-butanediol dehydrogenase / diacetyl reductase: FAX13_10455.
* Diacetyl => (R)-Acetoin. (R)-Acetoin + NAD+ <=> Diacetyl + NADH + H+ (R02855, EC 1.1.1.303). Catalysed by meso-butanediol dehydrogenase / (S,S)-butanediol dehydrogenase / diacetyl reductase: FAX13_10455.
* Diacetyl => (S)-Acetoin. Diacetyl + NADH + H+ <=> (S)-Acetoin + NAD+ (R09078, EC 1.1.1.304). Catalysed by meso-butanediol dehydrogenase / (S,S)-butanediol dehydrogenase / diacetyl reductase: FAX13_10455.
* (S)-Acetoin <=> (S,S)-Butane-2,3-diol. (S,S)-Butane-2,3-diol + NAD+ <=> (S)-Acetoin + NADH + H+ (R03707, EC 1.1.1.76). Catalysed by meso-butanediol dehydrogenase / (S,S)-butanediol dehydrogenase / diacetyl reductase: FAX13_10455.
* Butanal => Butanoyl-CoA. Butanal + CoA + NAD+ <=> Butanoyl-CoA + NADH + H+ (R01172, EC 1.2.1.10). Catalysed by acetaldehyde dehydrogenase / alcohol dehydrogenase: adhE (FAX13_01540).
* meso-2,3-Butanediol <=> (R)-Acetoin. meso-2,3-Butanediol + NAD+ <=> (R)-Acetoin + NADH + H+ (R10505, EC 1.1.1.-). Catalysed by meso-butanediol dehydrogenase / (S,S)-butanediol dehydrogenase / diacetyl reductase: FAX13_10455.
